Pathway: Spliceosome - Anopheles maculipalpis
KEGG pathway amap03040
Organism: Anopheles maculipalpis (Eukaryotes > Animals > Insects > Diptera)
Genes are placed on KEGG's reference pathway by orthology. The organism may not use every step.
Only part of this genome's gene assignments is listed here.
Class: Genetic Information Processing > Transcription

## Genes
  126557395: heat shock protein 70 A1-like [K03283]
  126561828: heat shock 70 kDa protein cognate 4-like [K03283]
  Bx42 (126558157): SNW domain-containing protein 1 [K06063]
  cyp33 (126565109): peptidyl-prolyl cis-trans isomerase E [K09564; EC 5.2.1.8]
  126563097: peptidyl-prolyl cis-trans isomerase H [K09567; EC 5.2.1.8]
  Prp19 (126561143): pre-mRNA-processing factor 19 [K10599; EC 2.3.2.27]
  SmB (126563034): small nuclear ribonucleoprotein B and B' [K11086]
  SmD1 (126563310): small nuclear ribonucleoprotein D1 [K11087]
  SmD3 (126568574): small nuclear ribonucleoprotein D3 [K11088]
  U2A (126562869): U2 small nuclear ribonucleoprotein A' [K11092]
  snRNP-U1-70K (126562320): U1 small nuclear ribonucleoprotein 70kDa [K11093]
  snf (126568479): U2 small nuclear ribonucleoprotein B'' [K11094]
  snRNP-U1-C (126559317): U1 small nuclear ribonucleoprotein C [K11095]
  SmD2 (126566328): small nuclear ribonucleoprotein D2 [K11096]
  SmE (126556458): small nuclear ribonucleoprotein E [K11097]
  SmF (126559543): small nuclear ribonucleoprotein F [K11098]
  126563992: U4/U6.U5 tri-snRNP-associated protein 1 [K11984]
  126563401: U6 snRNA-associated Sm-like protein LSm2 [K12621]
  LSm3 (126559508): U6 snRNA-associated Sm-like protein LSm3 [K12622]
  126563403: U6 snRNA-associated Sm-like protein LSm5 [K12624]
  126563430: U6 snRNA-associated Sm-like protein LSm6 [K12625]
  LSm7 (126565921): U6 snRNA-associated Sm-like protein LSm7 [K12626]
  126556455: U6 snRNA-associated Sm-like protein LSm8 [K12627]
  U4-U6-60K (126557805): U4/U6 small nuclear ribonucleoprotein PRP4 [K12662]
  Cypl (126568534): peptidyl-prolyl cis-trans isomerase-like 1 [K12733; EC 5.2.1.8]
  126558381: heterogeneous nuclear ribonucleoprotein A1/A3 [K12741]
  Prp5 (126568789): probable ATP-dependent RNA helicase DDX46 [K12811; EC 5.6.2.7]
  Hel25E (126560596): ATP-dependent RNA helicase WM6 [K12812; EC 5.6.2.7]
  l(2)37Cb (126564065): pre-mRNA-splicing factor ATP-dependent RNA helicase DHX16 [K12813; EC 5.6.2.6]
  l(1)G0007 (126563937): pre-mRNA-splicing factor ATP-dependent RNA helicase PRP16 [K12815; EC 5.6.2.6]
  126564400: pre-mRNA-processing factor 17 [K12816]
  Prp18 (126558446): pre-mRNA-splicing factor 18 [K12817]
  pea (126561408): ATP-dependent RNA helicase DHX8 [K12818; EC 5.6.2.6]
  Slu7 (126561867): pre-mRNA-processing factor SLU7 [K12819]
  Dhx15 (126567641): putative pre-mRNA-splicing factor ATP-dependent RNA helicase PRP1 [K12820; EC 5.6.2.6]
  Prp40 (126564073): pre-mRNA-processing factor 40 [K12821]
  126556994: RNA-binding protein 25 [K12822]
  126557625: ATP-dependent RNA helicase p62-like isoform X1 [K12823; EC 5.6.2.7]
  126561717: uncharacterized protein LOC126561717 [K12823; EC 5.6.2.7]
  126561743: uncharacterized protein LOC126561743 [K12823; EC 5.6.2.7]
  126567874: uncharacterized protein LOC126567874 [K12823; EC 5.6.2.7]
  126561494: transcription elongation regulator 1 [K12824]
  Sf3a1 (126568832): splicing factor 3A subunit 1 [K12825]
  Sf3a2 (126568437): splicing factor 3A subunit 2 [K12826]
  noi (126557884): splicing factor 3A subunit 3 [K12827]
  Sf3b2 (126561574): splicing factor 3B subunit 2 [K12829]
  Sf3b3 (126561434): splicing factor 3B subunit 3 [K12830]
  Spx (126558159): splicing factor 3B subunit 4 [K12831]
  Sf3b5 (126556462): splicing factor 3B subunit 5 [K12832]
  Sf3b6 (126559426): pre-mRNA branch site protein p14 [K12833]
  Phf5a (126565668): PHD finger-like domain-containing protein 5A [K12834]
  126557146: ATP-dependent RNA helicase DDX42 [K12835; EC 5.6.2.7]
  U2af38 (126558852): splicing factor U2AF 35 kDa subunit [K12836]
  U2af50 (126558000): splicing factor U2AF 65 kDa subunit [K12837]
  hfp (126555999): poly(U)-binding-splicing factor PUF60 [K12838]
  Spf30 (126562914): survival of motor neuron-related-splicing factor 30 [K12839]
  Spf45 (126564679): splicing factor 45 [K12840]
  scaf6 (126561510): calcium homeostasis endoplasmic reticulum protein [K12841]
  126561495: U2-associated protein SR140 [K12842]
  Prp3 (126557278): U4/U6 small nuclear ribonucleoprotein PRP3 [K12843]
  Prp31 (126568136): U4/U6 small nuclear ribonucleoprotein PRP31 [K12844]
  hoip (126560351): U4/U6 small nuclear ribonucleoprotein SNU13 [K12845]
  ytr (126565537): U4/U6.U5 tri-snRNP-associated protein 3 [K12846]
  Usp39 (126564535): U4/U6.U5 tri-snRNP-associated protein 2 [K12847]
  126563049: U4/U6.U5 tri-snRNP component SNU23 [K12848]
  Prp38 (126559853): pre-mRNA-splicing factor 38A [K12849]
  126560707: pre-mRNA-splicing factor 38B [K12850]
  126567848: 116 kDa U5 small nuclear ribonucleoprotein component [K12852]
  l(3)72Ab (126556598): putative U5 small nuclear ribonucleoprotein 200 kDa helicase [K12854; EC 5.6.2.6]
  Prp6 (126561566): pre-mRNA-processing factor 6 [K12855]
  Prp8 (126561267): pre-mRNA-processing factor 8 [K12856]
  126564948: Prp8 binding protein [K12857]
  126564117: probable ATP-dependent RNA helicase DDX23 [K12858; EC 5.6.2.7]
  Dim1 (126565581): U5 snRNP protein, DIM1 family [K12859]
  Cdc5 (126567094): pre-mRNA-splicing factor CDC5/CEF1 [K12860]
  BCAS2 (126559032): pre-mRNA-splicing factor SPF27 [K12861]
  Tango4 (126562220): pleiotropic regulator 1 [K12862]
  c12.1 (126556301): protein CWC15 [K12863]
  126557560: beta-catenin-like protein 1 [K12864]
  PQBP1 (126556091): polyglutamine-binding protein 1 [K12865]
  126564575: WW domain-binding protein 11 [K12866]
  fand (126567889): pre-mRNA-splicing factor SYF1 [K12867]
  126556299: pre-mRNA-splicing factor SYF2 [K12868]
  crn (126557238): crooked neck [K12869]
  126565723: pre-mRNA-splicing factor ISY1 [K12870]
  126559275: coiled-coil domain-containing protein 12 [K12871]
  126558003: pre-mRNA-splicing factor RBM22/SLT11 [K12872]
  l(1)10Bb (126559357): bud site selection protein 31 [K12873]
  126567225: intron-binding protein aquarius [K12874]
  tsu (126563178): RNA-binding protein 8A [K12876]
  mago (126568570): protein mago nashi [K12877]
  Hpr1 (126557267): THO complex subunit 1 [K12878]
  tho2 (126563800): THO complex subunit 2 [K12879]
  tex (126558568): THO complex subunit 3 [K12880]
  Ref1 (126563673): THO complex subunit 4 [K12881]
  Cbp80 (126557131): nuclear cap-binding protein subunit 1 [K12882]
  Cbp20 (126559269): nuclear cap-binding protein subunit 2 [K12883]
  HnRNP-K (126562269): heterogeneous nuclear ribonucleoprotein K [K12886]
  SF2 (126556531): serine/arginine-rich splicing factor 1 [K12890]
  SC35 (126565517): serine/arginine-rich splicing factor 2/8 [K12891]
  B52 (126558439): serine/arginine-rich splicing factor 4/5/6 [K12893]
  x16 (126565503): serine/arginine-rich splicing factor 7 [K12896]
  126558212: eukaryotic initiation factor 4A-III [K13025; EC 5.6.2.7]
  SF1 (126568526): splicing factor 1 [K13095]
  caz (126560089): RNA-binding protein FUS [K13098]
  126558147: G patch domain and KOW motifs-containing protein [K13101]
  126568218: pre-mRNA-splicing factor CWC26 [K13106]
  126560926: RNA-binding motif protein, X-linked 2 [K13107]
  126560826: smad nuclear-interacting protein 1 [K13108]
  thoc5 (126561719): THO complex subunit 5 [K13174]
  thoc6 (126562561): THO complex subunit 6 [K13175]
  thoc7 (126567184): THO complex subunit 7 [K13176]
  126560132: U2 spliceosomal RNA [K14277]
  Cwc25 (126564328): pre-mRNA-splicing factor CWC25 [K28450]
  126568331: splicing factor YJU2 [K28527]
